Organism: Lactuca sativa
Source: MapMan bin assignment (PLAZA 5.0)

Writer component BMI1 (2):
Lsat_1_v5_gn_8_91881, Lsat_1_v5_gn_5_186681

Writer component RING1 (2):
Lsat_1_v5_gn_7_20960, Lsat_1_v5_gn_1_124381

Regulatory component EMF1 (2):
Lsat_1_v5_gn_4_94561, Lsat_1_v5_gn_6_64101

Component LHP1 (2):
Lsat_1_v5_gn_1_89600, Lsat_1_v5_gn_7_34101

LHP1-regulatory component ELP1 (1):
Lsat_1_v5_gn_4_112460

MapMan bin: Chromatin organisation > post-translational histone modification > PRC1 bifunctional histone ubiquitination and methylation reader complex > core components
Identifier: 12.3.6.1
Parent bin: Chromatin organisation > post-translational histone modification > PRC1 bifunctional histone ubiquitination and methylation reader complex
Child terms with annotated genes: Chromatin organisation > post-translational histone modification > PRC1 bifunctional histone ubiquitination and methylation reader complex > core components > modification writer component BMI1 (2); Chromatin organisation > post-translational histone modification > PRC1 bifunctional histone ubiquitination and methylation reader complex > core components > modification writer component RING1 (2); Chromatin organisation > post-translational histone modification > PRC1 bifunctional histone ubiquitination and methylation reader complex > core components > regulatory component EMF1 (2); Chromatin organisation > post-translational histone modification > PRC1 bifunctional histone ubiquitination and methylation reader complex > core components > modification reader component LHP1 (2); Chromatin organisation > post-translational histone modification > PRC1 bifunctional histone ubiquitination and methylation reader complex > core components > LHP1-regulatory component ELP1 (1)
